# Estrogen signaling pathway - Macrotis lagotis (bilby)
KEGG pathway mlao04915
Organism: Macrotis lagotis (bilby) (Eukaryotes > Animals > Mammals > other Metatheria)
Genes are placed on KEGG's reference pathway by orthology. The organism may not use every step.
Only part of this genome's gene assignments is listed here.
Class: Organismal Systems > Endocrine system

Interactions and regulation (reference wiring, genes placed by orthology)
- Estradiol-17beta binds ESR2.
- Estradiol-17beta activates GPER1.
- GPER1 activates GNAS.
- GNAS activates SRC and ADCY1 group (ADCY1, ADCY2, ADCY3, ADCY4, ADCY5, ADCY6, ADCY7, ADCY8, ADCY9).
- SRC activates MMP2.
- MMP2 activates HBEGF.
- HBEGF activates HBEGF.
- HBEGF activates EGFR.
- EGFR activates SHC1/SHC2/SHC4 and PIK3CA group (PIK3CA, PIK3CB, PIK3CD, PIK3R1, PIK3R2, PIK3R3).
- SHC1/SHC2/SHC4 activates GRB2.
- GRB2 activates SOS1/SOS2.
- SOS1/SOS2 activates HRAS/KRAS/NRAS.
- HRAS/KRAS/NRAS activates RAF1.
- RAF1 activates MAP2K1/MAP2K2/141522752 [MAP2K1].
- MAP2K1/MAP2K2/141522752 [MAP2K1] activates MAPK3/MAPK1.
- MAPK3/MAPK1 activates ESR2 and CREB1 group (CREB1, ATF2, ATF4, CREB3L2, CREB3, CREB3L3, CREB3L4, CREB3L1, CREB5, ATF6B) by phosphorylation.
- ESR2 binds FOS/JUN/SP1.
- PIK3CA group indirectly activates AKT1/AKT2/AKT3.
- ADCY1 group activates 3',5'-Cyclic AMP.
- 3',5'-Cyclic AMP activates PRKACA/PRKACB/141500013 [PKA].
- PRKACA/PRKACB/141500013 [PKA] inhibits RAF1.
- The complex of NCOA1/NCOA2/NCOA3 + ESR2 induces expression of BCL2, EBAG9, KRT20 group (KRT20, 141511347 [KRT1], 141513774 [KRT1], 141513779 [KRT1]) and GREB1.
- The complex of NCOA1/NCOA2/NCOA3 + ESR2 induces expression of TGFA and RARA.
- 4-Aminobutanoate activates GABBR2/GABBR1.
- GABBR2/GABBR1 activates GNAI3 group (GNAI3, GNAI1, GNAI2, GNAO1).
- GNAI3 group activates KCNJ3 group (KCNJ3, KCNJ6, KCNJ9, KCNJ5).
- OPRM1 activates GNAI3 group.
- 141496428 [GNAQ] activates PLCB4 group (PLCB4, PLCB1, PLCB3, PLCB2).
- PLCB4 group activates Diacylglycerol and D-myo-Inositol 1,4,5-trisphosphate.
- D-myo-Inositol 1,4,5-trisphosphate activates ITPR1/ITPR2.
- Diacylglycerol activates PRKCD.
- PRKCD activates ADCY1 group.
- PRKACA/PRKACB/141500013 [PKA] inhibits KCNJ3 group.
- PRKACA/PRKACB/141500013 [PKA] activates CREB1 group by phosphorylation.
- Calcium cation activates CALM1/141494992 [CALM].
- CALM1/141494992 [CALM] activates NOS3.
- NOS3 activates Nitric oxide.
- Nitric oxide activates CREB1 group.
- Estradiol-17beta activates ESR2.
- ESR2 activates SRC.
- SRC activates PIK3CA group and HRAS/KRAS/NRAS.
- AKT1/AKT2/AKT3 activates NOS3.

Genes
- PIK3CA (141490744): phosphatidylinositol-4,5-bisphosphate 3-kinase catalytic subunit alpha/beta/delta [K00922; EC 2.7.1.153]
- PIK3CB (141507321): phosphatidylinositol-4,5-bisphosphate 3-kinase catalytic subunit alpha/beta/delta [K00922; EC 2.7.1.153]
- PIK3CD (141509177): phosphatidylinositol-4,5-bisphosphate 3-kinase catalytic subunit alpha/beta/delta [K00922; EC 2.7.1.153]
- MMP2 (141505455): matrix metalloproteinase-2 (gelatinase A) [K01398; EC 3.4.24.24]
- BCL2 (141500619): apoptosis regulator Bcl-2 [K02161]
- 141494992: calmodulin-alpha-like [K02183]
- CALM1 (141522247): calmodulin-1 [K02183]
- PIK3R1 (141498262): phosphoinositide-3-kinase regulatory subunit alpha/beta/delta [K02649]
- PIK3R2 (141501125): phosphoinositide-3-kinase regulatory subunit alpha/beta/delta [K02649]
- PIK3R3 (141512534): phosphoinositide-3-kinase regulatory subunit alpha/beta/delta [K02649]
- HRAS (141518566): GTPase HRas [K02833]
- SOS1 (141500800): son of sevenless [K03099]
- SOS2 (141506565): son of sevenless [K03099]
- HSPA8 (141507552): heat shock cognate 71 kDa protein [K03283]
- 141523477: heat shock 70 kDa protein 1 [K03283]
- HSP90AA1 (141506380): molecular chaperone HtpG [K04079]
- 141509472: molecular chaperone HtpG [K04079]
- HSP90AB1 (141523680): molecular chaperone HtpG [K04079]
- OPRM1 (141489964): mu-type opioid receptor [K04215]
- GPER1 (141498055): G-protein coupled estrogen receptor 1 [K04246]
- 141500013: protein kinase A [K04345; EC 2.7.11.11]
- PRKACA (141500440): protein kinase A [K04345; EC 2.7.11.11]
- PRKACB (141512685): protein kinase A [K04345; EC 2.7.11.11]
- EGFR (141496130): epidermal growth factor receptor [K04361; EC 2.7.10.1]
- GRB2 (141514095): growth factor receptor-bound protein 2 [K04364]
- RAF1 (141496234): RAF proto-oncogene serine/threonine-protein kinase [K04366; EC 2.7.11.1]
- MAP2K1 (141521659): mitogen-activated protein kinase kinase 1 [K04368; EC 2.7.12.2]
- 141522752: mitogen-activated protein kinase kinase 1 [K04368; EC 2.7.12.2]
- MAP2K2 (141500645): mitogen-activated protein kinase kinase 2 [K04369; EC 2.7.12.2]
- MAPK3 (141495705): mitogen-activated protein kinase 1/3 [K04371; EC 2.7.11.24]
- MAPK1 (141502056): mitogen-activated protein kinase 1/3 [K04371; EC 2.7.11.24]
- ATF4 (141515428): cyclic AMP-dependent transcription factor ATF-4 [K04374]
- FOS (141522331): proto-oncogene protein c-fos [K04379]
- JUN (141512408): transcription factor AP-1 [K04448]
- ATF2 (141507730): cyclic AMP-dependent transcription factor ATF-2 [K04450]
- AKT1 (141506437): RAC serine/threonine-protein kinase [K04456; EC 2.7.11.1]
- AKT2 (141509479): RAC serine/threonine-protein kinase [K04456; EC 2.7.11.1]
- AKT3 (141513246): RAC serine/threonine-protein kinase [K04456; EC 2.7.11.1]
- GNAO1 (141505443): guanine nucleotide-binding protein G(o) subunit alpha [K04534]
- GABBR2 (141502940): gamma-aminobutyric acid type B receptor [K04615]
- GABBR1 (141523549): gamma-aminobutyric acid type B receptor [K04615]
- GNAI3 (141488353): guanine nucleotide-binding protein G(i) subunit alpha [K04630]
- GNAI1 (141493117): guanine nucleotide-binding protein G(i) subunit alpha [K04630]
- GNAI2 (141496010): guanine nucleotide-binding protein G(i) subunit alpha [K04630]
- GNAS (141504944): guanine nucleotide-binding protein G(s) subunit alpha [K04632]
- 141496428: guanine nucleotide-binding protein G(q) subunit alpha [K04634]
- SP1 (141514743): transcription factor Sp1 [K04684]
- ITPR1 (141496290): inositol 1,4,5-triphosphate receptor type 1 [K04958]
- ITPR2 (141494213): inositol 1,4,5-triphosphate receptor type 2 [K04959]
- KCNJ3 (141507878): potassium inwardly-rectifying channel subfamily J member 3 [K04997]
- KCNJ5 (141508063): potassium inwardly-rectifying channel subfamily J member 5 [K04999]
- KCNJ6 (141520663): potassium inwardly-rectifying channel subfamily J member 6 [K05000]
- KCNJ9 (141511223): potassium inwardly-rectifying channel subfamily J member 9 [K05002]
- SRC (141505773): tyrosine-protein kinase Src [K05704; EC 2.7.10.2]
- PLCB4 (141504452): phosphatidylinositol phospholipase C, beta [K05858; EC 3.1.4.11]
- PLCB1 (141504455): phosphatidylinositol phospholipase C, beta [K05858; EC 3.1.4.11]
- PLCB3 (141518832): phosphatidylinositol phospholipase C, beta [K05858; EC 3.1.4.11]
- PLCB2 (141522028): phosphatidylinositol phospholipase C, beta [K05858; EC 3.1.4.11]
- CREB1 (141491015): cyclic AMP-responsive element-binding protein 1 [K05870]
- PRKCD (141496090): novel protein kinase C delta type [K06068; EC 2.7.11.13]
- SHC1 (141513493): SHC-transforming protein 1 [K06279]
- KRT20 (141511344): keratin, type I cytoskeletal 20 [K07604]
- 141511347: keratin, type I cytoskeletal 28-like [K07604]
- 141513774: keratin, type I cytoskeletal 17-like [K07604]
- 141513779: keratin, type I cytoskeletal 15-like [K07604]
- KRAS (141493218): GTPase KRas [K07827]
- NRAS (141488434): GTPase NRas [K07828]
- ADCY1 (141496106): adenylate cyclase 1 [K08041; EC 4.6.1.1]
- ADCY2 (141496820): adenylate cyclase 2 [K08042; EC 4.6.1.1]
- ADCY3 (141504742): adenylate cyclase 3 [K08043; EC 4.6.1.1]
- ADCY4 (141521833): adenylate cyclase 4 [K08044; EC 4.6.1.1]
- ADCY5 (141507221): adenylate cyclase 5 [K08045; EC 4.6.1.1]
- ADCY6 (141514886): adenylate cyclase 6 [K08046; EC 4.6.1.1]
- ADCY7 (141505487): adenylate cyclase 7 [K08047; EC 4.6.1.1]
- ADCY8 (141499688): adenylate cyclase 8 [K08048; EC 4.6.1.1]
- ADCY9 (141495487): adenylate cyclase 9 [K08049; EC 4.6.1.1]
- HBEGF (141506262): heparin-binding EGF-like growth factor [K08523]
- RARA (141513805): retinoic acid receptor alpha [K08527]
- ESR2 (141522495): estrogen receptor beta [K08551]
- TGFA (141503061): transforming growth factor, alpha [K08774]
- CREB5 (141494410): cyclic AMP-responsive element-binding protein 5 [K09047]
- CREB3L2 (141492890): cyclic AMP-responsive element-binding protein 3 [K09048]
- CREB3 (141495172): cyclic AMP-responsive element-binding protein 3 [K09048]
- CREB3L3 (141500643): cyclic AMP-responsive element-binding protein 3 [K09048]
- CREB3L4 (141513520): cyclic AMP-responsive element-binding protein 3 [K09048]
- CREB3L1 (141518494): cyclic AMP-responsive element-binding protein 3 [K09048]
- ATF6B (141523448): cyclic AMP-dependent transcription factor ATF-6 beta [K09049]
- NCOA1 (141504741): nuclear receptor coactivator 1 [K09101; EC 2.3.1.48]
- HSP90B1 (141515289): heat shock protein 90kDa beta [K09487]
- FKBP4 (141493390): FK506-binding protein 4/5 [K09571; EC 5.2.1.8]
- FKBP5 (141523346): FK506-binding protein 4/5 [K09571; EC 5.2.1.8]
- NCOA2 (141502366): nuclear receptor coactivator 2 [K11255]
- NCOA3 (141504848): nuclear receptor coactivator 3 [K11256; EC 2.3.1.48]
- NOS3 (141492727): nitric-oxide synthase, endothelial [K13242; EC 1.14.13.39]
- SHC2 (141497632): SHC-transforming protein 2 [K17447]
- SHC4 (141521806): SHC-transforming protein 4 [K17449]
- EBAG9 (141498204): estrogen receptor-binding fragment-associated gene 9 protein [K22455]
- GREB1 (141503282): growth regulating estrogen receptor binding 1 [K27477]
